One subsystem of Path2Models BMID000000140474, a genome-scale metabolic model of Caldicellulosiruptor hydrothermalis (strain DSM 18901 / VKM B-2411 / 108): 1 reaction and 1 gene.
The model assigns no subsystems; reactions are grouped by the KEGG pathway of their KEGG reaction, so a group may be only a fragment of its pathway. Arrows are two-way because the pipeline did not curate directions.

1. R05055, EC 2.3.2.-, 2.3.2.2, 3.4.13.19, 3.4.14.6
   H2O + leukotriene D4 ⇌ leukotriene E4(1-) + glycine  (intracellular)
   Genes: MetaCyc_GHA8_1651_MONOMER
   KEGG R05055

Subsystem: Arachidonic acid metabolism